Glutathione biosynthesis in Serpula lacrymans var. lacrymans S7.3

Class: Sulfur metabolism. Proteins placed by automatic annotation (unreviewed entries).

Sub-pathway: glutathione from L-cysteine and L-glutamate
Step 1 of 2: glutamate--cysteine ligase (EC 6.3.2.2). Genes: SERLA73DRAFT_107071 (F8PV14)
  L-cysteine + L-glutamate + ATP = gamma-L-glutamyl-L-cysteine + ADP + phosphate + H(+) [RHEA:13285]
Step 2 of 2: glutathione synthase (EC 6.3.2.3). Genes: SERLA73DRAFT_74211 (F8Q0X9)
  gamma-L-glutamyl-L-cysteine + glycine + ATP = glutathione + ADP + phosphate + H(+) [RHEA:13557]
